FBXL15: predicted functional interactions
Reactome functional interaction network. Organism: Homo sapiens.

- FBXL15 has a predicted functional interaction (classifier score) with ITCH (0.91).